Organism: Amphritea opalescens. Proteins placed by automatic annotation (unreviewed entries).

Sub-pathway: (R)-lactate from methylglyoxal
Step 1 of 2: lactoylglutathione lyase (EC 4.4.1.5). Genes: gloA (EH243_05620, A0A430KSY7)
  (R)-S-lactoylglutathione = methylglyoxal + glutathione [RHEA:19069]
Step 2 of 2: hydroxyacylglutathione hydrolase (EC 3.1.2.6). Genes: gloB (EH243_10490, A0A430KQD9)
  an S-(2-hydroxyacyl)glutathione + H2O = a 2-hydroxy carboxylate + glutathione + H(+) [RHEA:21864]

Pathway: methylglyoxal degradation (secondary metabolite metabolism) in Amphritea opalescens.
